# Cyanoamino acid metabolism - Alicyclobacillus sp. SO9
KEGG pathway alic00460
Organism: Alicyclobacillus sp. SO9 (Prokaryotes > Bacteria > Bacilli > Alicyclobacillus)
Genes are placed on KEGG's reference pathway by orthology. The organism may not use every step.
Only part of this genome's gene assignments is listed here.
Class: Metabolism > Metabolism of other amino acids

[Reactions]
* L-Asparagine => L-Aspartate. L-Asparagine + H2O <=> L-Aspartate + Ammonia (R00485, EC 3.5.1.1). Catalysed by L-asparaginase: GI364_04795.
* Dhurrin => (S)-4-Hydroxymandelonitrile. Dhurrin + H2O <=> (S)-4-Hydroxymandelonitrile + beta-D-Glucose (R10035, EC 3.2.1.21). Catalysed by beta-glucosidase: GI364_20430.
* Prunasin => Mandelonitrile. Prunasin + H2O <=> Mandelonitrile + D-Glucose (R02558, EC 3.2.1.21). Catalysed by beta-glucosidase: GI364_20430.
* Amygdalin => Prunasin. Prunasin + D-Glucose <=> Amygdalin + H2O (R02985, EC 3.2.1.21). Catalysed by beta-glucosidase: GI364_20430.
* Lotaustralin => (2R)-2-Hydroxy-2-methylbutanenitrile. Lotaustralin + H2O <=> (2R)-2-Hydroxy-2-methylbutanenitrile + beta-D-Glucose (R10039, EC 3.2.1.21). Catalysed by beta-glucosidase: GI364_20430.
* Linamarin => Acetone cyanohydrin. Linamarin + H2O <=> Acetone cyanohydrin + beta-D-Glucose (R10040, EC 3.2.1.21). Catalysed by beta-glucosidase: GI364_20430.
